Protein sumoylation in Mucor lusitanicus CBS 277.49

Class: Protein modification. Proteins placed by automatic annotation (unreviewed entries).

Other members. Genes: MUCCIDRAFT_43444 (A0A162YIT6), MUCCIDRAFT_83771 (A0A162YPF2), MUCCIDRAFT_161234 (A0A168M7B6)
